1-deoxy-D-xylulose 5-phosphate biosynthesis in Gossypium raimondii

Class: Metabolic intermediate biosynthesis. Proteins placed by automatic annotation (unreviewed entries).

Sub-pathway: 1-deoxy-D-xylulose 5-phosphate from D-glyceraldehyde 3-phosphate and pyruvate
Step 1 of 1: 1-deoxy-D-xylulose-5-phosphate synthase (EC 2.2.1.7). Genes: B456_004G030900 (A0A0D2MSV4), B456_004G111100 (A0A0D2MWR7), B456_004G030400 (A0A0D2P613), B456_004G030800 (A0A0D2P618), B456_008G093600 (A0A0D2U024), B456_011G184200 (A0A0D2UUZ3)
  D-glyceraldehyde 3-phosphate + pyruvate + H(+) = 1-deoxy-D-xylulose 5-phosphate + CO2 [RHEA:12605]

Not placed at a step:
Other members. Genes: B456_004G030800 (A0A0D2QYD7), B456_008G093600 (A0A0D2SXQ2)
